2817477.3 (emmamglass/ProbioticsAndWomensHealth): Peptidoglycan biosynthesis
Organism: Bacillus paramobilis
8 reactions and 19 genes.
The model file names no subsystems; reactions are grouped by the subsystem or pathway that their identifiers have in BiGG, VMH, KEGG or MetaCyc, so a group may be only a fragment of its pathway.
The model names genes by KEGG entries, such as bce:BC4755. These are probably homologs, not this organism's own genes.

reaction | equation | compartment | EC | gene rule | PMID
rxn03901_c: Undecaprenyl-diphosphate phosphohydrolase | Bactoprenyl diphosphate + H2O => 2 H+ + Undecaprenylphosphate + Phosphate | cytosol | 3.6.1.27 | bce:BC4755 or bww:bwei_5836 or ban:BA_1403 or bwd:CT694_03830 or bwd:CT694_14220 or sure:SporoP32a_08500 or bwd:CT694_14465 | -
rxn03903_c: Udpmurac(Oyl-L-Ala-D-Gamma-Glu-L-Lys-D-Ala-D-Ala):Undecaprenyl-Phosphate Phospho-N-Acetylmuramoyl-Pentapeptide-Transferase | UDPMurAc(oyl-L-Ala-D-gamma-Glu-L-Lys-D-Ala-D-Ala) + Undecaprenylphosphate <=> MurAc(oyl-L-Ala-D-gamma-Glu-L-Lys-D-Ala-D-Ala)-diphospho- undecaprenol + UMP | cytosol | 2.7.8.13 | bca:BCE_3959 | -
rxn03904_c: Udp-N-Acetylmuramoyl-L-Alanyl-Gamma-D-Glutamyl-Meso-2,6-Diaminopimeloyl-D-Alanyl-D-Alanine:Undecaprenyl-Phosphate Phospho-N-Acetylmuramoyl-Pentapeptide-Transferase | Undecaprenylphosphate + UDP-N-acetylmuramoyl-L-alanyl-D-glutamyl-6-carboxy-L-lysyl-D-alanyl- D-alanine <=> UMP + Undecaprenyl-diphospho-N-acetylmuramoyl-L-alanyl-D-glutamyl-meso-2-6-diaminopimeloyl-D-alanyl-D-alanine | cytosol | 2.7.8.13 | bca:BCE_3959 | -
rxn03408_c: Udp-N-Acetyl-D-Glucosamine:Undecaprenyl-Diphospho-N-Acetylmuramoyl-L-Alanyl-Gamma-D-Glutamyl-Meso-2,6-Diaminopimeloyl-D-Alanyl-D-Alanine 4-Beta-N-Acetylglucosaminlytransferase | Undecaprenyl-diphospho-N-acetylmuramoyl-L-alanyl-D-glutamyl-meso-2-6-diaminopimeloyl-D-alanyl-D-alanine + UDP-N-acetylglucosamine <=> Undecaprenyl-diphospho-N-acetylmuramoyl--N-acetylglucosamine-L-ala-D-glu-meso-2-6-diaminopimeloyl-D-ala-D-ala + UDP | cytosol | 2.4.1.227 | bwd:CT694_20180 or bca:BCE_4331 or bwd:CT694_21030 or lxy:O159_16300 | -
rxn03933_c: Udp-N-Acetyl-D-Glucosamine:N-Acetyl-Alpha-D-Muramyl(Oyl-L-Ala-Gamma-D-Glu-L-Lys-D-Ala-D-Ala)-Diphosphoundecaprenol 4-Beta-N-Acetylglucosaminlytransferase | MurAc(oyl-L-Ala-D-gamma-Glu-L-Lys-D-Ala-D-Ala)-diphospho- undecaprenol + UDP-N-acetylglucosamine <=> Undecaprenyl-diphospho-N-acetylmuramoyl-(N-acetylglucosamine)-L-alanyl-gamma-D-glutamyl-L-lysyl-D-alanyl-D-alanine + UDP | cytosol | 2.4.1.227 | bwd:CT694_20180 or bca:BCE_4331 or bwd:CT694_21030 or lxy:O159_16300 | -
rxn03140_c: Udp-N-Acetylmuramoyl-L-Alanyl-D-Glutamyl-L-Lysine:Alanyl-D-Alanine Ligase (Adp-Forming) | UDP-N-acetylmuramoyl-L-alanyl-D-glutamyl-L-lysine + ATP + Ala-Ala <=> UDP-N-acetylmuramoyl-L-alanyl-D-glutamyl-L-lysyl-D-alanyl-D-alanine + ADP + Phosphate + H+ | cytosol | 6.3.2.10 | slac:SKTS_14590 or bcef:BcrFT9_00240 or dsf:UWK_01734 or halk:CUU95_12670 or bwd:CT694_11690 or lgy:T479_09385 or hmo:HM1_1592 | -
rxn02010_c: UDP-N-acetylmuramoyl-L-alanyl-D-glutamate:L-lysine ligase | ATP + L-Lysine + UDP-N-acetylmuramoyl-L-alanyl-D-glutamate => UDP-N-acetylmuramoyl-L-alanyl-gamma-D-glutamyl-L-lysine + ADP + Phosphate + H+ | cytosol | 6.3.2.7 | - | -
rxn03141_c: UDP-N-acetylmuramoyl-L-alanyl-D-glutamyl-L-lysine:alanyl-D-alanine | ATP + Ala-Ala + UDP-N-acetylmuramoyl-L-alanyl-gamma-D-glutamyl-L-lysine => UDPMurAc(oyl-L-Ala-D-gamma-Glu-L-Lys-D-Ala-D-Ala) + ADP + Phosphate + H+ | cytosol | 6.3.2.10 | - | -

Genes: bce:BC4755, bww:bwei_5836, ban:BA_1403, bwd:CT694_03830, bwd:CT694_14220, sure:SporoP32a_08500, bwd:CT694_14465, slac:SKTS_14590, bcef:BcrFT9_00240, dsf:UWK_01734, halk:CUU95_12670, bwd:CT694_11690, lgy:T479_09385, hmo:HM1_1592, bwd:CT694_20180, bca:BCE_4331, bwd:CT694_21030, lxy:O159_16300, bca:BCE_3959